Medtr4g033295 targets
Medicago truncatula, PlantRegMap

Method: promoter motif matches that lie in conserved elements or pass the FunTFBS conservation filter

Targets with a functional binding site (FunTFBS) (39):
Medtr2g097620, Medtr6g033870, Medtr3g462990, Medtr2g069400, Medtr0019s0330, Medtr1g076190, Medtr7g094720, Medtr1g054450, Medtr7g062260, Medtr2g072400, Medtr7g069500, Medtr3g027200, Medtr2g028550, Medtr2g062400, Medtr4g077947, Medtr2g105000, Medtr3g012270, Medtr4g134960, Medtr2g068730, Medtr7g109390, Medtr8g092985, Medtr7g406880, Medtr1g064090, Medtr4g097480, Medtr4g077950,
Medtr7g031740, Medtr8g093010, Medtr5g020960, Medtr0019s0340, Medtr5g083270, Medtr6g012830, Medtr7g116320, Medtr5g025930, Medtr3g435210, Medtr2g461260, Medtr7g106450, Medtr2g103600, Medtr5g024730, Medtr8g464570

Targets with a motif in a conserved element (182):
Medtr0121s0100, Medtr0366s0020, Medtr1g008380, Medtr1g012570, Medtr1g033770, Medtr1g035470, Medtr1g038810, Medtr1g042810, Medtr1g053265, Medtr1g054175, Medtr1g062090, Medtr1g063940, Medtr1g069190, Medtr1g075570, Medtr1g077260, Medtr1g087020, Medtr1g087540, Medtr1g088540, Medtr1g088910, Medtr1g093945, Medtr1g100260, Medtr1g100970, Medtr1g105920, Medtr1g106070, Medtr1g106080,
Medtr1g107055, Medtr1g108580, Medtr1g112160, Medtr1g112700, Medtr1g112940, Medtr1g492640, Medtr1g492930, Medtr2g007720, Medtr2g008750, Medtr2g014120, Medtr2g014510, Medtr2g015887, Medtr2g027410, Medtr2g030740, Medtr2g037415, Medtr2g043850, Medtr2g058545, Medtr2g058550, Medtr2g062780, Medtr2g073070, Medtr2g075940, Medtr2g078160, Medtr2g085250, Medtr2g085280, Medtr2g096550,
Medtr2g099510, Medtr2g099950, Medtr2g100900, Medtr2g104250, Medtr2g104370, Medtr2g104470, Medtr3g009050, Medtr3g010160, Medtr3g013440, Medtr3g032710, Medtr3g052870, Medtr3g052920, Medtr3g069790, Medtr3g071740, Medtr3g078330, Medtr3g083910, Medtr3g086200, Medtr3g088190, Medtr3g090350, Medtr3g090850, Medtr3g101720, Medtr3g108550, Medtr3g111920, Medtr3g115400, Medtr3g117590,
Medtr3g466230, Medtr4g007060, Medtr4g011250, Medtr4g023240, Medtr4g027800, Medtr4g028380, Medtr4g029320, Medtr4g036215, Medtr4g063945, Medtr4g063975, Medtr4g068570, Medtr4g071200, Medtr4g074950, Medtr4g074980, Medtr4g078750, Medtr4g078760, Medtr4g083710, Medtr4g086700, Medtr4g087540, Medtr4g094285, Medtr4g094918, Medtr4g094992, Medtr4g095320, Medtr4g102900, Medtr4g113360,
Medtr4g125330, Medtr4g126230, Medtr4g127120, Medtr4g129075, Medtr4g131335, Medtr4g132170, Medtr4g133160, Medtr5g008070, Medtr5g011600, Medtr5g014090, Medtr5g018820, Medtr5g020330, Medtr5g040180, Medtr5g049870, Medtr5g055000, Medtr5g055070, Medtr5g055100, Medtr5g064840, Medtr5g065410, Medtr5g071823, Medtr5g073490, Medtr5g073500, Medtr5g084320, Medtr5g089720, Medtr5g091200,
Medtr5g096450, Medtr5g097010, Medtr6g018550, Medtr6g024135, Medtr6g044130, Medtr6g045583, Medtr6g060000, Medtr6g066300, Medtr6g071915, Medtr6g072280, Medtr7g029030, Medtr7g029520, Medtr7g053460, Medtr7g062310, Medtr7g066110, Medtr7g073150, Medtr7g080295, Medtr7g084250, Medtr7g091850, Medtr7g092030, Medtr7g095680, Medtr7g095730, Medtr7g096600, Medtr7g104725, Medtr7g107560,
Medtr7g108130, Medtr7g109600, Medtr7g110050, Medtr7g117415, Medtr7g117600, Medtr7g405730, Medtr7g451280, Medtr8g005670, Medtr8g007020, Medtr8g010310, Medtr8g012330, Medtr8g020590, Medtr8g021025, Medtr8g027365, Medtr8g032610, Medtr8g033030, Medtr8g043650, Medtr8g045020, Medtr8g045030, Medtr8g045710, Medtr8g069350, Medtr8g090220, Medtr8g092460, Medtr8g092990, Medtr8g094070,
Medtr8g098535, Medtr8g098945, Medtr8g106830, Medtr8g107000, Medtr8g461480, Medtr8g468940, Medtr8g470940
